# Non-homologous end-joining - Nelumbo nucifera (sacred lotus)
KEGG pathway nnu03450
Organism: Nelumbo nucifera (sacred lotus) (Eukaryotes > Plants > Eudicots > Lotus family)
Derived from the reference map by orthology, which does not show that the pathway is active here.
Class: Genetic Information Processing > Replication and repair

Nonhomologous end joining (NHEJ) eliminates DNA double-strand breaks (DSBs) by direct ligation. NHEJ involves binding of the KU heterodimer to double-stranded DNA ends, recruitment of DNA-PKcs (MRX complex in yeast), processing of ends, and recruitment of the DNA ligase IV (LIG4)-XRCC4 complex, which brings about ligation. A recent study shows that bacteria accomplish NHEJ using just two proteins (Ku and DNA ligase), whereas eukaryotes require many factors. NHEJ repairs DSBs at all stages of the cell cycle, bringing about the ligation of two DNA DSBs without the need for sequence homology, and so is error-prone.

Genes:
KU70 (104608977): ATP-dependent DNA helicase 2 subunit KU70 [K10884]
KU80 (104611834): ATP-dependent DNA helicase 2 subunit KU80 [K10885]
POL{LAMBDA} (104607940): DNA polymerase beta [K03512; EC 2.7.7.7, 4.2.99.-]
ATLIG4 (104609073): DNA ligase 4 [K10777; EC 6.5.1.1]
104612406: DNA repair protein XRCC4 [K10886]
RAD50 (104609450): DNA repair protein RAD50 [K10866; EC 3.6.-.-]
MRE11 (104612271): double-strand break repair protein MRE11 [K10865]
104585594: flap endonuclease 1 [K04799; EC 3.1.-.-]
